AGORA2 Dorea formicigenerans ERR1204069: Vitamin B12 metabolism
Organism: Dorea formicigenerans ERR1204069
26 reactions and 14 genes.

- ATP + Cobinamide + proton <-> Adenosyl cobinamide + triphosphate(5-) in the cytosol. Cobinamide adenyltransferase (EC 2.5.1.17), encoded by ERR1204069.contigs.RAST.CDS.687.
- Adenosyl cobinamide + ATP -> Adenosyl cobinamide phosphate + ADP + proton in the cytosol. Adenosyl cobinamide kinase (EC 2.7.1.156), encoded by ERR1204069.contigs.RAST.CDS.2916.
- Adenosyl cobinamide phosphate + GTP + proton -> Adenosine-GDP-cobinamide + Diphosphate in the cytosol. Adenosyl cobinamide phosphate guanyltransferase (EC 2.7.1.156), encoded by ERR1204069.contigs.RAST.CDS.2916.
- Adenosine-GDP-cobinamide + N1-(alpha-D-ribosyl)-5,6-dimethylbenzimidazole -> Adenosylcobalamin + GMP + proton in the cytosol. Adenosylcobalamin 5-phosphate synthase (EC 3.1.3.73), encoded by ERR1204069.contigs.RAST.CDS.2917.
- Adenosyl cobinamide + GTP -> Adenosyl cobinamide phosphate + GDP + proton in the cytosol. Adenosyl cobinamide kinase (GTP) (EC 2.7.1.156), encoded by ERR1204069.contigs.RAST.CDS.2916.
- cobalt-precorrin 8 <-> Cobyrinate in the cytosol. precorrin-8X methylmutase (EC 5.4.1.2), encoded by ERR1204069.contigs.RAST.CDS.2923.
- 2 S-Adenosyl-L-methionine + Coproporphyrinogen III -> 2 Carbon dioxide + 2 5-Deoxyadenosine + 2 L-methionine + Protoporphyrinogen IX in the cytosol. Oxygen Independent coproporphyrinogen-III oxidase (EC 1.3.99.22), no gene assigned.
- 3 Fumarate + Protoporphyrinogen IX -> Protoporphyrin + 3 Succinate in the cytosol. protoporphyrinogen oxidase (anaerobic) (EC 1.3.3.4), no gene assigned.
- ATP + Cob(I)yrinate a,c diamide + proton -> Adenosyl cobyrinate diamide + triphosphate(5-) in the cytosol. cob(I)yrinic acid a,c-diamide adenosyltransferase (EC 2.5.1.17), encoded by ERR1204069.contigs.RAST.CDS.687.
- Adenosyl cobyrinate diamide + 4 ATP + 4 L-glutamine + 4 Water -> adenosyl-cobyric acid + 4 ADP + 4 L-glutamate + 4 proton + 4 hydrogenphosphate in the cytosol. adenosylcobyric acid synthase (glutamine-hydrolysing) (EC 6.3.5.10), encoded by ERR1204069.contigs.RAST.CDS.2922.
- adenosyl-cobyric acid + 1-Aminopropan-2-ol + ATP -> Adenosyl cobinamide + ADP + proton + hydrogenphosphate in the cytosol. adenosylcobinamide-phosphate synthase (EC 6.3.1.10), encoded by ERR1204069.contigs.RAST.CDS.2920.
- adenosyl-cobyric acid + D-1-Aminopropan-2-ol O-phosphate + ATP -> Adenosyl cobinamide phosphate + ADP + proton + hydrogenphosphate in the cytosol. adenosylcobinamide-phosphate synthase (EC 6.3.1.10), encoded by ERR1204069.contigs.RAST.CDS.2920.
- S-Adenosyl-L-methionine + Precorrin 3B -> S-Adenosyl-L-homocysteine + 3 proton + Precorrin 4 in the cytosol. precorrin-3B C17-methyltransferase (EC 2.1.1.131), encoded by ERR1204069.contigs.RAST.CDS.2912.
- S-Adenosyl-L-methionine + Precorrin 1 <-> S-Adenosyl-L-homocysteine + dihydrosirohydrochlorin in the cytosol. S adenosyl L methionine precorrin 1 C methyltransferase, encoded by ERR1204069.contigs.RAST.CDS.2461.
- S-Adenosyl-L-methionine + Uroporphyrinogen III <-> S-Adenosyl-L-homocysteine + proton + Precorrin 1 in the cytosol. S adenosyl L methionine uroporphyrinogen III C methyltransferase, encoded by ERR1204069.contigs.RAST.CDS.2461.
- S-Adenosyl-L-methionine + dihydrosirohydrochlorin -> S-Adenosyl-L-homocysteine + proton + Precorrin 3 A in the cytosol. precorrin-2 C20-methyltransferase (EC 2.1.1.130), encoded by ERR1204069.contigs.RAST.CDS.2184.
- dihydrosirohydrochlorin + Nicotinamide adenine dinucleotide -> proton + Nicotinamide adenine dinucleotide - reduced + sirohydrochlorin in the cytosol. sirohydrochlorin dehydrogenase (NAD) (EC 1.3.1.76, 2.1.1.107), no gene assigned.
- Co2+ + sirohydrochlorin -> cobalt-precorrin 2 + proton in the cytosol. sirohydrochlorin cobaltochelatase, irreversible (EC 4.99.1.3), encoded by ERR1204069.contigs.RAST.CDS.955 or ERR1204069.contigs.RAST.CDS.954.
- S-Adenosyl-L-methionine + cobalt-precorrin 2 -> S-Adenosyl-L-homocysteine + cobalt-precorrin 3 + proton in the cytosol. precorrin-2 C20-methyltransferase (EC 2.1.1.130), encoded by ERR1204069.contigs.RAST.CDS.2184.
- S-Adenosyl-L-methionine + cobalt-precorrin 3 -> S-Adenosyl-L-homocysteine + cobalt-precorrin 4 in the cytosol. precorrin-3B C17-methyltransferase (EC 2.1.1.131), encoded by ERR1204069.contigs.RAST.CDS.2912.
- S-Adenosyl-L-methionine + cobalt-precorrin 4 -> S-Adenosyl-L-homocysteine + cobalt-precorrin 5 + proton in the cytosol. precorrin-4 C11-methyltransferase (EC 2.1.1.133), encoded by ERR1204069.contigs.RAST.CDS.2910.
- Fe2+ + sirohydrochlorin -> 3 proton + Siroheme in the cytosol. sirohydrochlorin ferrochelatase (EC 2.1.1.107, 1.3.1.76, 4.99.1.4), encoded by ERR1204069.contigs.RAST.CDS.954.
- S-Adenosyl-L-methionine + Precorrin 4 -> S-Adenosyl-L-homocysteine + proton + Precorrin 5 in the cytosol. precorrin-4 C11-methyltransferase (EC 2.1.1.133), encoded by ERR1204069.contigs.RAST.CDS.2910.
- proton + Precorrin 8 -> Hydrogenobyrinate in the cytosol. precorrin-8X methylmutase (EC 5.4.1.2), encoded by ERR1204069.contigs.RAST.CDS.2923.
- N1-(5-Phospho-alpha-D-ribosyl)-5,6-dimethylbenzimidazole + Water -> hydrogenphosphate + N1-(alpha-D-ribosyl)-5,6-dimethylbenzimidazole in the cytosol. alpha-ribazole 5-phosphate phosphatase (EC 3.1.3.-), encoded by ERR1204069.contigs.RAST.CDS.2919.
- proton + L-Threonine O-3-phosphate -> D-1-Aminopropan-2-ol O-phosphate + Carbon dioxide in the cytosol. threonine-phosphate decarboxylase (EC 4.1.1.81), encoded by ERR1204069.contigs.RAST.CDS.2921.